Pathway: Starch and sucrose metabolism - Corynebacterium uterequi
KEGG pathway cut00500
Organism: Corynebacterium uterequi (Prokaryotes > Bacteria > Actinomycetota > Corynebacterium)
Derived from the reference map by orthology, which does not show that the pathway is active here.
Class: Metabolism > Carbohydrate metabolism

## Glycogen degradation, glycogen => glucose-6P (module M00855, complete in this genome)
1. Starch => D-Glucose 1-phosphate. Starch + Orthophosphate <=> Amylose + D-Glucose 1-phosphate (R02111, EC 2.4.1.1). Catalysed by glycogen phosphorylase: CUTER_07095; 4-alpha-glucanotransferase: malQ (CUTER_08015); pullulanase: pulA (CUTER_03615).
2. D-Glucose 1-phosphate <=> D-Glucose 6-phosphate (R08639, EC 5.4.2.2). Catalysed by phosphoglucomutase: pgm (CUTER_09030).

## Trehalose biosynthesis, D-glucose-1P => trehalose (module M00565, partly present)
1. D-Glucose 1-phosphate => ADP-glucose. ATP + D-Glucose 1-phosphate <=> Diphosphate + ADP-glucose (R00948, EC 2.7.7.27). Catalysed by glucose-1-phosphate adenylyltransferase: glgC (CUTER_04135).
2. ADP-glucose => Amylose. Reaction R02421. No gene is listed for this step.
3. Amylose <=> Starch (R02110, EC 2.4.1.18). Catalysed by 1,4-alpha-glucan branching enzyme: glgB (CUTER_04510).
4. Starch => Maltodextrin. Starch + n H2O <=> (n+1) Maltodextrin (R11261, EC 3.2.1.68). Catalysed by isoamylase: glgX (CUTER_07185).
5. Maltodextrin <=> 1-alpha-D-[(1->4)-alpha-D-Glucosyl](n-1)-alpha-D-glucopyranoside (R01824, EC 5.4.99.15). Catalysed by (1->4)-alpha-D-glucan 1-alpha-D-glucosylmutase: treY (CUTER_07195).
6. 1-alpha-D-[(1->4)-alpha-D-Glucosyl](n-1)-alpha-D-glucopyranoside => alpha,alpha-Trehalose. 1-alpha-D-[(1->4)-alpha-D-Glucosyl](n-1)-alpha-D-glucopyranoside + H2O <=> alpha,alpha-Trehalose + Maltodextrin (R11256, EC 3.2.1.141). Catalysed by maltooligosyltrehalose trehalohydrolase: treZ (CUTER_07220).

## Further reactions
- D-Glucose 1-phosphate => UDP-glucose. UTP + D-Glucose 1-phosphate <=> Diphosphate + UDP-glucose (R00289, EC 2.7.7.9). Catalysed by UTP--glucose-1-phosphate uridylyltransferase: gtaB (CUTER_03475).
- D-Glucose => D-Glucose 6-phosphate. ATP + D-Glucose <=> ADP + D-Glucose 6-phosphate (R00299, EC 2.7.1.2). Catalysed by glucokinase: glk (CUTER_07495), CUTER_09390.
- D-Glucose 6-phosphate <=> D-Fructose 6-phosphate (R00771, EC 5.3.1.9). Catalysed by glucose-6-phosphate isomerase: pgi (CUTER_03350).
- alpha,alpha-Trehalose => alpha,alpha'-Trehalose 6-phosphate. alpha,alpha-Trehalose + Protein N(pi)-phospho-L-histidine <=> alpha,alpha'-Trehalose 6-phosphate + Protein histidine (R02780, EC 2.7.1.201). Catalysed by sugar PTS system EIIA component: CUTER_02175.
- D-Glucose 1-phosphate + ADP-glucose => alpha-Maltose 1-phosphate. ADP-glucose + D-Glucose 1-phosphate <=> ADP + alpha-Maltose 1-phosphate (R11530, EC 2.4.1.342). Catalysed by alpha-maltose-1-phosphate synthase: glgA (CUTER_04130).
- alpha-Maltose 1-phosphate => Amylose. alpha-Maltose 1-phosphate + Amylose(n) <=> Orthophosphate + Amylose(n+2) (R09994, EC 2.4.99.16). Catalysed by starch synthase (maltosyl-transferring): glgE (CUTER_04515).
- Cellobiose => D-Glucose. Cellobiose + H2O <=> 2 D-Glucose (R00306, EC 3.2.1.21). Catalysed by beta-glucosidase: CUTER_01025, bglB (CUTER_02045).
- Cellodextrin => Cellobiose + D-Glucose. Cellodextrin + (n-2) H2O <=> (n-2) D-Glucose + Cellobiose (R02887, EC 3.2.1.21). Catalysed by beta-glucosidase: CUTER_01025, bglB.
- Starch <=> Dextrin + Maltose (R02112, EC 3.2.1.1, 3.2.1.133). Catalysed by cyclomaltodextrinase / maltogenic alpha-amylase / neopullulanase: CUTER_03850; maltose alpha-D-glucosyltransferase / alpha-amylase: treS (CUTER_08070).
- Maltose => D-Glucose. Maltose + H2O <=> 2 D-Glucose (R00028, EC 3.2.1.20). Catalysed by alpha-glucosidase: CUTER_01845.
- Maltose <=> alpha,alpha-Trehalose (R01557, EC 5.4.99.16). Catalysed by maltose alpha-D-glucosyltransferase / alpha-amylase: treS.
- Maltose => Maltose 6'-phosphate. Protein N(pi)-phospho-L-histidine + Maltose <=> Protein histidine + Maltose 6'-phosphate (R04111, EC 2.7.1.208). Catalysed by sugar PTS system EIIA component: CUTER_02175.
- Maltose => D-Glucose + Amylose. Amylose + n D-Glucose <=> n Maltose (R05196, EC 2.4.1.25). Catalysed by 4-alpha-glucanotransferase: malQ.
- Maltose => alpha-Maltose 1-phosphate. ATP + Maltose <=> ADP + alpha-Maltose 1-phosphate (R09945, EC 2.7.1.175). Catalysed by maltokinase: CUTER_08075.
- Cyclomaltodextrin => Maltodextrin. Cyclomaltodextrin + H2O <=> Maltodextrin (R03122, EC 3.2.1.54). Catalysed by cyclomaltodextrinase / maltogenic alpha-amylase / neopullulanase: CUTER_03850.
- Maltodextrin => Maltose. Maltodextrin + H2O <=> Maltose (R11262, EC 3.2.1.1, 3.2.1.133). Catalysed by cyclomaltodextrinase / maltogenic alpha-amylase / neopullulanase: CUTER_03850; maltose alpha-D-glucosyltransferase / alpha-amylase: treS.
- Sucrose => D-Glucose + D-Fructose. Sucrose + H2O <=> D-Fructose + D-Glucose (R00801, EC 3.2.1.20, 3.2.1.26). Catalysed by alpha-glucosidase: CUTER_01845; beta-fructofuranosidase: CUTER_04125.
- Sucrose 6-phosphate => D-Fructose + D-Glucose 6-phosphate. Sucrose 6-phosphate + H2O <=> D-Fructose + D-Glucose 6-phosphate (R03921, EC 3.2.1.26). Catalysed by beta-fructofuranosidase: CUTER_04125.
- beta-D-Glucoside => D-Glucose. beta-D-Glucoside + H2O <=> D-Glucose + ROH (R03527, EC 3.2.1.21). Catalysed by beta-glucosidase: CUTER_01025, bglB.

## Modules complete in this genome
- Glycogen degradation, glycogen => glucose-6P (M00855)
